A KEGG organism pathway
Organism: Haloterrigena turkmenica (Prokaryotes > Archaea > Methanobacteriota > Haloterrigena)
Projected from a reference pathway through KEGG orthologs, so not all of it need apply to this organism.

[Reactions]
  Digalactosylceramide => Galactosylceramide. Digalactosylceramide + H2O <=> Galactosylceramide + D-Galactose (R04019, EC 3.2.1.22). Catalysed by alpha-galactosidase: Htur_4649, Htur_4484; alpha-galactosidase: Htur_4675.
  Lactosylceramide => Glucosylceramide. Lactosylceramide + H2O <=> Glucosylceramide + D-Galactose (R03355, EC 3.2.1.23). Catalysed by beta-galactosidase: Htur_3903, Htur_3909, Htur_3122.
  alpha-D-Galactosyl-(1->4)-beta-D-galactosyl-(1->4)-beta-D-glucosyl-(1<->1)-ceramide => Lactosylceramide. alpha-D-Galactosyl-(1->4)-beta-D-galactosyl-(1->4)-beta-D-glucosyl-(1<->1)-ceramide + H2O <=> D-Galactose + Lactosylceramide (R03618, EC 3.2.1.22). Catalysed by alpha-galactosidase: Htur_4649, Htur_4484; alpha-galactosidase: Htur_4675.

The pathway described above: Sphingolipid metabolism - Haloterrigena turkmenica
KEGG pathway htu00600
Class: Metabolism > Lipid metabolism
